One subsystem of Gut microbiome atlas model msp_0191, a genome-scale metabolic model of unclassified Butyricimonas (metagenomic species pangenome msp_0191): 11 reactions.
The model file names no subsystems; reactions are grouped by the subsystem or pathway that their identifiers have in BiGG, VMH, KEGG or MetaCyc, so a group may be only a fragment of its pathway.

1. Glycerol:NAD+ oxidoreductase, EC 1.1.1.1, 1.1.1.2, 1.1.1.21, 1.1.1.72
   NADH + H+ + D-Glyceraldehyde -> NAD + Glycerol  (cytosol)

2. ATP:glycerol 3-phosphotransferase, EC 2.7.1.30
   ATP + Glycerol -> ADP + Glycerol-3-phosphate  (cytosol)

3. acyl-CoA:sn-glycerol-3-phosphate 1-O-acyltransferase, EC 2.3.1.15
   Glycerol-3-phosphate + Acyl-CoA -> CoA + 1-Acyl-sn-glycerol 3-phosphate  (cytosol)

4. 1-acylglycerol-3-phosphate O-acyltransferase, EC 2.3.1.51
   1-Acyl-sn-glycerol 3-phosphate + Acyl-CoA -> CoA + 1,2-diacyl-sn-glycerol 3-phosphate  (cytosol)

5. Glycerol:NADP+ oxidoreductase, EC 1.1.1.1, 1.1.1.2, 1.1.1.21, 1.1.1.72
   NADPH + H+ + D-Glyceraldehyde -> NADP + Glycerol  (cytosol)

6. D-Glyceraldehyde:NAD+ oxidoreductase, EC 1.2.1.3
   H2O + NAD + D-Glyceraldehyde -> NADH + 2 H+ + Glycerate  (cytosol)

7. Phosphatidylglycerol:membrane-derived-oligosaccharide-D-glucose, EC 2.7.8.20
   Phosphatidylglycerol + Diglucosyl-diacylglycerol <-> 1,2-Diacyl-sn-glycerol + Glycerophosphoglycoglycerolipid  (cytosol)

8. ATP:1,2-diacylglycerol 3-phosphotransferase, EC 2.7.1.107
   ATP + 1,2-Diacyl-sn-glycerol -> ADP + 1,2-diacyl-sn-glycerol 3-phosphate  (cytosol)

9. UDPglucose:1,2-diacylglycerol 3-D-glucosyltransferase, EC 2.4.1.157
   UDP-glucose + 1,2-Diacyl-sn-glycerol <-> UDP + Glcbeta1->3acyl2Gro  (cytosol)

10. UDP-sulfoquinovose:diacylglycerol alpha-D-sulfoquinovosyltransferase, EC 2.4.1.-
   UDP-6-sulfoquinovose + 1,2-Diacyl-sn-glycerol <-> UDP + SQDG  (cytosol)

11. Digalactosyl-diacylglycerol galactohydrolase, EC 3.2.1.22
   H2O + DGDG -> Galactose + MGDG  (cytosol)

Subsystem: Glycerolipid metabolism